Pathway: Homologous recombination - Dickeya poaceiphila
KEGG pathway dic03440
Organism: Dickeya poaceiphila (Prokaryotes > Bacteria > Enterobacteria > Dickeya)
The steps and any description are KEGG's general ones. This genome's genes are matched to them by orthology.
Class: Genetic Information Processing > Replication and repair

## Genes
  recJ (Dpoa569_003290): single-stranded-DNA-specific exonuclease RecJ [K07462; EC 3.1.-.-]
  Dpoa569_001259: single-stranded DNA-binding protein [K03111]
  ssb (Dpoa569_002918): single-stranded DNA-binding protein [K03111]
  Dpoa569_000658: single-stranded DNA-binding protein [K03111]
  recF (Dpoa569_003905): DNA replication/repair protein RecF [K03629]
  recO (Dpoa569_000885): DNA repair protein RecO [K03584]
  recR (Dpoa569_002668): recombination protein RecR [K06187]
  recA (Dpoa569_003075): recombinase RecA [K03553]
  polA (Dpoa569_000023): DNA polymerase I [K02335; EC 2.7.7.7]
  ruvA (Dpoa569_002031): Holliday junction branch migration protein RuvA [K03550]
  ruvB (Dpoa569_002030): Holliday junction branch migration DNA helicase RuvB [K03551; EC 5.6.2.4]
  ruvC (Dpoa569_002033): crossover junction endodeoxyribonuclease RuvC [K01159; EC 3.1.21.10]
  recG (Dpoa569_000037): ATP-dependent DNA helicase RecG [K03655; EC 5.6.2.4]
  recB (Dpoa569_001858): exodeoxyribonuclease V subunit beta [K03582; EC 3.1.11.5]
  recC (Dpoa569_001857): exodeoxyribonuclease V subunit gamma [K03583; EC 3.1.11.5]
  recD (Dpoa569_001859): exodeoxyribonuclease V subunit alpha [K03581; EC 3.1.11.5]
  dnaE (Dpoa569_002779): DNA polymerase III subunit alpha [K02337; EC 2.7.7.7]
  dnaN (Dpoa569_003904): DNA polymerase III subunit beta [K02338; EC 2.7.7.7]
  Dpoa569_002670: DNA polymerase III subunit gamma/tau [K02343; EC 2.7.7.7]
  holA (Dpoa569_002590): DNA polymerase III subunit delta [K02340; EC 2.7.7.7]
  holB (Dpoa569_001503): DNA polymerase III subunit delta' [K02341; EC 2.7.7.7]
  dnaQ (Dpoa569_000824): DNA polymerase III subunit epsilon [K02342; EC 2.7.7.7]
  Dpoa569_002017: DNA polymerase III subunit theta [K02345; EC 2.7.7.7]
  Dpoa569_002870: DNA polymerase III subunit theta [K02345; EC 2.7.7.7]
  Dpoa569_003561: DNA polymerase III subunit chi [K02339; EC 2.7.7.7]
  Dpoa569_003312: DNA polymerase III subunit psi [K02344; EC 2.7.7.7]
  priA (Dpoa569_000169): primosomal protein N' [K04066; EC 5.6.2.4]
  priB (Dpoa569_000726): primosomal replication protein N [K02686]
  Dpoa569_002674: prephenate dehydrogenase [K04067]
